Pathway: Sulfur relay system - Rhodothermaceae bacterium RA
KEGG pathway rbar04122
Organism: Rhodothermaceae bacterium RA (Prokaryotes > Bacteria > Rhodothermota > unclassified Rhodothermaceae)
Derived from the reference map by orthology, which does not show that the pathway is active here.
Class: Genetic Information Processing > Folding, sorting and degradation

[Interactions and regulation (reference wiring, genes placed by orthology)]
AWN76_006275 [iscS]/AWN76_017125 [iscS] activates AWN76_001120 [TST]/AWN76_012955 [TST].
AWN76_003460 [moaD] activates AWN76_003455 [MOCS2B].

[Genes]
AWN76_006275: cysteine desulfurase NifS [K04487; EC 2.8.1.7]
AWN76_017125: IscS subfamily cysteine desulfurase [K04487; EC 2.8.1.7]
AWN76_001120: sulfurtransferase [K01011; EC 2.8.1.1, 2.8.1.2]
AWN76_012955: sulfurtransferase [K01011; EC 2.8.1.1, 2.8.1.2]
AWN76_005660: tRNA 2-thiouridine(34) synthase MnmA [K00566; EC 2.8.1.13]
AWN76_003455: molybdenum cofactor biosynthesis protein MoaE [K03635; EC 2.8.1.12]
AWN76_003460: molybdopterin synthase sulfur carrier subunit [K03636]
AWN76_009980: cyclic pyranopterin monophosphate synthase MoaC [K03637; EC 4.6.1.17]
AWN76_017015: molybdenum cofactor biosynthesis protein [K03638; EC 2.7.7.75]
AWN76_001290: thiamine biosynthesis protein ThiS [K03154]
